AGORA2 Bacteroides thetaiotaomicron ERR2221264, a genome-scale metabolic model of Bacteroides thetaiotaomicron ERR2221264: subsystems with one or two reactions

1. 4-Nitrophenyl phosphate phosphohydrolase, EC 3.1.3.1, 3.1.3.2, 3.1.3.41
   4-nitrophenyl phosphate(2-) + H2O → H+ + phosphate + 4-Hydroxynitrobenzene, p-Nitrophenol  (cytosol)
   Genes: ERR2221264.contigs.RAST.CDS.1339 or ERR2221264.contigs.RAST.CDS.4235
2. Acylamide aminohydrolase, EC 3.5.1.4
   Benzamide + H2O → benzoate + Ammonium  (cytosol)
   Genes: ERR2221264.contigs.RAST.CDS.582
Subsystem: Aminobenzoate degradation

1. acetoin dehydrogenase complex, EC 2.3.1.190
   (R)-Acetoin + CoA + NAD+ ⇌ Acetaldehyde + Acetyl-CoA + H+ + NADH  (cytosol)
   Genes: ERR2221264.contigs.RAST.CDS.2940 and ERR2221264.contigs.RAST.CDS.2943 and ERR2221264.contigs.RAST.CDS.2941 and ERR2221264.contigs.RAST.CDS.2940
2. Butyrate kinase, reversible, EC 2.7.2.7
   ATP + Butyrate ⇌ ADP + Butanoyl phosphate  (cytosol)
   Genes: ERR2221264.contigs.RAST.CDS.1157
Subsystem: Butanoate metabolism

1. 2 aminoethylphosphonate pyruvate transaminase, EC 2.6.1.37
   (2-Aminoethyl)phosphonate + Pyruvate → L-alanine + Phosphonoacetaldehyde  (cytosol)
   Genes: ERR2221264.contigs.RAST.CDS.3527
Subsystem: Phosphonate and phosphinate metabolism

1. Alanyl Aminopeptidase (Cys-Gly), EC 3.4.11.1, 3.4.11.2, 3.4.11.23, 3.4.13.-, 3.4.13.18
   L-cysteinylglycine + H2O → L-cysteine + Glycine  (cytosol)
   Genes: (ERR2221264.contigs.RAST.CDS.3931 or ERR2221264.contigs.RAST.CDS.2370) or (ERR2221264.contigs.RAST.CDS.1468 or ERR2221264.contigs.RAST.CDS.1532)
2. glutathione disulfide reductase, EC 1.8.1.7
   2 Reduced glutathione + NADP+ ⇌ Oxidized glutathione + H+ + NADPH  (cytosol)
Subsystem: Glutathione metabolism

1. Aspartate 1-Decarboxylase, EC 4.1.1.11, 4.1.1.15
   L-aspartate + H+ → beta-alanine + CO2  (cytosol)
   Genes: ERR2221264.contigs.RAST.CDS.4180
Subsystem: Beta-alanine metabolism

1. Benzamide diffusion extracellular to periplasm
   Benzamide [extracellular space] ⇌ Benzamide [periplasm]
Subsystem: Transport, extracellular

1. 4-carboxymuconolactone decarboxylase, EC 4.1.1.44
   2-Carboxy-2,5-dihydro-5-oxofuran-2-acetate + H+ → 5-Oxo-4,5-dihydrofuran-2-acetate + CO2  (cytosol)
   Genes: ERR2221264.contigs.RAST.CDS.2429
Subsystem: Benzoate degradation

1. Glucose-1-Phosphate Thymidylyltransferase, EC 2.7.7.24
   dTTP + D-Glucose 1-phosphate + H+ → dTDP-glucose(2-) + Diphosphate  (cytosol)
   Genes: ERR2221264.contigs.RAST.CDS.101 or ERR2221264.contigs.RAST.CDS.1645 or ERR2221264.contigs.RAST.CDS.917
2. DTDPglucose 4, 6-Dehydratase, EC 4.2.1.46
   dTDP-glucose(2-) → dTDP-4-dehydro-6-deoxy-alpha-D-glucose(2-) + H2O  (cytosol)
   Genes: ERR2221264.contigs.RAST.CDS.1646 or ERR2221264.contigs.RAST.CDS.3747
Subsystem: Nucleotide sugar metabolism

1. glutamyl-tRNA reductase, EC 1.2.1.70
   L-Glutamyl-tRNA(Glu) + H+ + NADPH → L-Glutamate 1-semialdehyde + NADP+ + tRNA (Glu)  (cytosol)
2. Glutamyl-tRNA synthetase, EC 6.1.1.17
   ATP + L-glutamate + tRNA (Glu) → AMP + L-Glutamyl-tRNA(Glu) + Diphosphate  (cytosol)
   Genes: ERR2221264.contigs.RAST.CDS.3889
Subsystem: tRNA Charging

1. GTP Cyclohydrolase I, EC 3.5.4.16
   GTP + H2O → 7,8-dihydroneopterin 3-triphosphate(4-) + Formate + H+  (cytosol)
   Genes: ERR2221264.contigs.RAST.CDS.4071
Subsystem: Tetrahydrobiopterin metabolism

1. Carboxylic Acid Dissociation, EC 4.2.1.1
   CO2 + H2O ⇌ H+ + Bicarbonate  (cytosol)
   Genes: ERR2221264.contigs.RAST.CDS.775
Subsystem: Miscellaneous

1. Isopentenyl-Diphosphate D-Isomerase, EC 5.3.3.2
   Isopentenyl diphosphate ⇌ Dimethylallyl diphosphate  (cytosol)
   Genes: ERR2221264.contigs.RAST.CDS.5130
Subsystem: Squalene and cholesterol synthesis

1. lacaldehyde reductase (S-propane-1,2-diol forming), EC 1.1.1.77
   H+ + (S)-lactaldehyde + NADH ⇌ (S)-propane-1,2-diol + NAD+  (cytosol)
   Genes: ERR2221264.contigs.RAST.CDS.873
2. Phosphoglycolate Phosphatase, EC 3.1.3.18
   2-phosphonatoglycolate(3-) + H2O → glycolate + phosphate  (cytosol)
   Genes: ERR2221264.contigs.RAST.CDS.5123 or ERR2221264.contigs.RAST.CDS.4186
Subsystem: Glyoxylate and dicarboxylate metabolism

1. Inorganic Diphosphatase, EC 3.6.1.1
   H2O + Diphosphate → H+ + 2 phosphate  (cytosol)
2. Inorganic Triphosphatase, EC 3.6.1.25
   H2O + triphosphate(5-) → H+ + phosphate + Diphosphate  (cytosol)
Subsystem: Oxidative phosphorylation

1. NADPH protein-disulfide oxidoreductase
   NADP+ + Protein dithiol ⇌ H+ + NADPH + Protein disulfide  (cytosol)
   Genes: ERR2221264.contigs.RAST.CDS.3051
2. Peptide-methionine thioredoxin-disulfide S-oxidoreductase
   H2O + Peptide-L-methionine + Oxidized thioredoxin ⇌ Peptide-L-methionine (R)-S-oxide + Reduced thioredoxin  (cytosol)
   Genes: ERR2221264.contigs.RAST.CDS.1215
Subsystem: Others

1. RE1944, EC 2.3.1.65
   ATP + Lipoate ⇌ lipoyl-AMP(1-) + Diphosphate  (cytosol)
   Genes: ERR2221264.contigs.RAST.CDS.2942
Subsystem: Lipoate metabolism

1. Sulfate adenyltransferase, EC 2.7.7.4
   ATP + GTP + H2O + sulfate → 5-adenylyl sulfate(2-) + GDP + phosphate + Diphosphate  (cytosol)
   Genes: ERR2221264.contigs.RAST.CDS.1927 and ERR2221264.contigs.RAST.CDS.1926
2. Thioredoxin reductase (EC 1.8.1.9)
   H+ + NADPH + Oxidized thioredoxin ⇌ NADP+ + Reduced thioredoxin  (cytosol)
   Genes: ERR2221264.contigs.RAST.CDS.4207
Subsystem: Sulfur metabolism